EMBL GEMs Neptunomonas qingdaonensis CGMCC 1 10971: Pyruvate metabolism
Organism: Neptunomonas qingdaonensis CGMCC 1 10971
10 reactions and 10 genes.
The model file names no subsystems; reactions are grouped by the subsystem or pathway that their identifiers have in BiGG, VMH, KEGG or MetaCyc, so a group may be only a fragment of its pathway.

1. Acetate kinase, EC 2.7.2.15
   Acetate + ATP <-> Acetyl phosphate + ADP  (cytosol)
   Genes: WP_090728202.1

2. Phosphotransacetylase, EC 2.3.1.8
   Acetyl-CoA + Phosphate <-> Acetyl phosphate + Coenzyme A  (cytosol)
   Genes: WP_090728204.1

3. Acetyl-CoA synthetase, EC 6.2.1.1
   Acetate + ATP + Coenzyme A -> Acetyl-CoA + AMP + Diphosphate  (cytosol)
   Genes: WP_090724768.1 or WP_090729779.1

4. Aldose reductase (acetol)
   Acetol + H+ + Nicotinamide adenine dinucleotide phosphate - reduced -> (S)-Propane-1,2-diol + Nicotinamide adenine dinucleotide phosphate  (cytosol)

5. (S)-Malate:(acceptor) oxidoreductase, EC 1.1.5.4
   Flavin adenine dinucleotide oxidized + L-Malate -> Flavin adenine dinucleotide reduced + Oxaloacetate  (cytosol)
   Genes: WP_090728491.1

6. Oxaloacetate decarboxylase, EC 4.1.1.3
   H+ + Oxaloacetate -> CO2 + Pyruvate  (cytosol)
   Genes: WP_090728055.1

7. Pyruvate synthase
   Coenzyme A + 2 Flavodoxin semi oxidized + Pyruvate -> Acetyl-CoA + CO2 + 2 Flavodoxin reduced + H+  (cytosol)
   Genes: WP_090724121.1

8. Lactate racemase, EC 5.1.2.1
   L-Lactate <-> D-Lactate  (cytosol)

9. Alcohol dehydrogenase  reverse rxn  acetaldehyde   ethanol, EC 1.1.1.71
   Acetaldehyde + H+ + Nicotinamide adenine dinucleotide - reduced -> Ethanol + Nicotinamide adenine dinucleotide  (cytosol)
   Genes: WP_090728115.1

10. Alcohol dehydrogenase (ethanol), EC 1.1.1.71
   Ethanol + Nicotinamide adenine dinucleotide <-> Acetaldehyde + H+ + Nicotinamide adenine dinucleotide - reduced  (cytosol)
   Genes: WP_090723062.1 or WP_090726911.1 or WP_090728115.1

Genes: WP_090728202.1, WP_090724768.1, WP_090729779.1, WP_090728115.1, WP_090723062.1, WP_090726911.1, WP_090728491.1, WP_090728055.1, WP_090724121.1, WP_090728204.1